One carbon pool by folate in Lelliottia amnigena
Subsystem of Lelliottia_amnigena_S18_bc18_testmultiplegenomes (TheMEMOLab/SalmonMicrobialGenomeAtlas_SMGA), a genome-scale metabolic model of Lelliottia amnigena. It holds 8 reactions and 8 genes.
The model file names no subsystems; reactions are grouped by the subsystem or pathway that their identifiers have in BiGG, VMH, KEGG or MetaCyc, so a group may be only a fragment of its pathway.

- NADP+ + 5,6,7,8-Tetrahydrofolate <-> H+ + NADPH + 7,8-Dihydrofolate in the cytosol. 5 6 7 8 tetrahydrofolate NADP plus oxidoreductase (EC 1.5.1.3), encoded by Lelliottia_amnigena_S18_bc18__testmultiplegenomes.RAST.CDS.4983 or (Lelliottia_amnigena_S18_bc18__testmultiplegenomes.RAST.CDS.3562 or Lelliottia_amnigena_S18_bc18__testmultiplegenomes.RAST.CDS.3563).
- NADP+ + 7,8-Dihydrofolate <-> H+ + NADPH + Folate in the cytosol. dihydrofolate NADP plus oxidoreductase (EC 1.5.1.3), encoded by Lelliottia_amnigena_S18_bc18__testmultiplegenomes.RAST.CDS.4983 or (Lelliottia_amnigena_S18_bc18__testmultiplegenomes.RAST.CDS.3562 or Lelliottia_amnigena_S18_bc18__testmultiplegenomes.RAST.CDS.3563).
- NADP+ + 5-Methyltetrahydrofolate <-> H+ + NADPH + 5,10-Methylenetetrahydrofolate in the cytosol. 5 methyltetrahydrofolate NADP plus oxidoreductase (EC 1.5.1.20), encoded by Lelliottia_amnigena_S18_bc18__testmultiplegenomes.RAST.CDS.2694.
- NADP+ + 5,10-Methylenetetrahydrofolate <-> NADPH + 5,10-Methenyltetrahydrofolate in the cytosol. 5 10 methylenetetrahydrofolate NADP plus oxidoreductase (EC 1.5.1.5), encoded by Lelliottia_amnigena_S18_bc18__testmultiplegenomes.RAST.CDS.3956.
- H2O + 5,10-Methenyltetrahydrofolate <-> H+ + 10-Formyltetrahydrofolate in the cytosol. 5 10 Methenyltetrahydrofolate 5 hydrolase decyclizing (EC 3.5.4.9), encoded by Lelliottia_amnigena_S18_bc18__testmultiplegenomes.RAST.CDS.3956.
- H2O + 5,10-Methenyltetrahydrofolate <-> H+ + 5-Formyltetrahydrofolate in the cytosol. S Aminomethyldihydrolipoylprotein 6S tetrahydrofolate aminomethyltransferase ammonia forming (EC 2.1.2.10), encoded by Lelliottia_amnigena_S18_bc18__testmultiplegenomes.RAST.CDS.1488.
- ATP + 5-Formyltetrahydrofolate -> ADP + Phosphate + 5,10-Methenyltetrahydrofolate in the cytosol. 5 Formyltetrahydrofolate cyclo ligase ADP forming (EC 6.3.3.2), encoded by Lelliottia_amnigena_S18_bc18__testmultiplegenomes.RAST.CDS.1893.
- 2 H+ + 5,6,7,8-Tetrahydrofolate + N2-Formyl-N1-(5-phospho-D-ribosyl)glycinamide <-> H2O + 5,10-Methenyltetrahydrofolate + N1-(5-Phospho-D-ribosyl)glycinamide in the cytosol. R04326 (EC 2.1.2.2), encoded by Lelliottia_amnigena_S18_bc18__testmultiplegenomes.RAST.CDS.1435.

Genes: Lelliottia_amnigena_S18_bc18__testmultiplegenomes.RAST.CDS.4983, Lelliottia_amnigena_S18_bc18__testmultiplegenomes.RAST.CDS.3562, Lelliottia_amnigena_S18_bc18__testmultiplegenomes.RAST.CDS.3563, Lelliottia_amnigena_S18_bc18__testmultiplegenomes.RAST.CDS.3956, Lelliottia_amnigena_S18_bc18__testmultiplegenomes.RAST.CDS.2694, Lelliottia_amnigena_S18_bc18__testmultiplegenomes.RAST.CDS.1488, Lelliottia_amnigena_S18_bc18__testmultiplegenomes.RAST.CDS.1893, Lelliottia_amnigena_S18_bc18__testmultiplegenomes.RAST.CDS.1435